EMBL GEMs Bosea vaviloviae SD260: Nitrogen metabolism
Organism: Bosea vaviloviae SD260
8 reactions and 10 genes.
The model file names no subsystems; reactions are grouped by the subsystem or pathway that their identifiers have in BiGG, VMH, KEGG or MetaCyc, so a group may be only a fragment of its pathway.

1. Allantoinase (ALLTN), EC 3.5.2.5
   Allantoin + H2O => Allantoate + H+  (cytosol)
   Genes: WP_054207185.1 or WP_054208242.1 or WP_054211985.1 or WP_082365600.1

2. Cyanate aminohydrolase (CYNTAH), EC 4.2.1.104
   Cyanate + 3 H+ + Bicarbonate => 2 CO2 + Ammonium  (cytosol)
   Genes: WP_054210110.1

3. GLYCL 2 (GLYCL_2), EC 2.1.2.10
   CO2 + 5,10-Methylenetetrahydrofolate + NADH + Ammonium => Glycine + NAD+ + 5,6,7,8-Tetrahydrofolate  (cytosol)
   Genes: WP_054207388.1

4. Carboxylic acid dissociation (H2CO3D)
   CO2 + H2O <=> Carbonic acid  (cytosol)
   Genes: WP_054209072.1

5. Nitric oxide dioxygenase (NODOy), EC 1.14.12.17
   NADPH + 2 Nitric oxide + 2 O2 => H+ + NADP+ + 2 Nitrate  (cytosol)
   Genes: WP_054209423.1

6. Ferredoxin-nitrate reductase (NAR_syn), EC 1.7.7.2
   2 H+ + Nitrate + 2 Reduced ferredoxin => H2O + Nitrite + 2 Oxidized ferredoxin  (cytosol)
   Genes: WP_054209421.1

7. Ferredoxin-Nitrite Reductase (NOR_syn), EC 1.7.7.1
   8 H+ + Nitrite + 6 Reduced ferredoxin => 2 H2O + Ammonium + 6 Oxidized ferredoxin  (cytosol)
   Genes: WP_054209424.1

8. Ureidoglycolate hydrolase (UGLYCH), EC 3.5.3.19
   2 H+ + H2O + (-)-Ureidoglycolate => CO2 + Glyoxylate + 2 Ammonium  (cytosol)

Genes: WP_054207185.1, WP_054208242.1, WP_054211985.1, WP_082365600.1, WP_054210110.1, WP_054207388.1, WP_054209072.1, WP_054209421.1, WP_054209423.1, WP_054209424.1